Organism: Brachypodium distachyon

Inferred computationally, by protein orthology, from the curated rice pathway; names of forms and residue numbers follow that pathway's proteins.

Steps, following the curated links (steps without a link are placed after those that make their inputs):

Step 1: cystathionine beta-lyase
Reaction: H2O + CYSTA => L-homocysteine + NH3 + PYR
Compartment: plastid stroma
Enzyme or catalyst: aminotransferase (LOC_OS11G35040.1) [cytosol]
Where:
  CYSTA = cystathionine
  PYR = pyruvate
  aminotransferase (LOC_OS11G35040.1) = any of LOC100822209, Homologues of aminotransferase / tyrosine transaminase, LOC100836410
  Homologues of aminotransferase / tyrosine transaminase = any of LOC100825535, LOC100841166
Followed by: step 2, step 3

Step 2: 5-methyltetrahydropteroyltriglutamate--homocysteine S-methyltransferase
Reaction: LHCYS + 5-methyltetrahydropteroyltri-L-glutamate => L-Met + tetrahydropteroyltri-L-glutamate
Compartment: cytosol
Enzyme or catalyst: Homologues of 5-methyltetrahydropteroyltriglutamate--homocysteine methyltransferase (LOC_OS12G42876.1), 5-methyltetrahydropteroyltriglutamate-homocysteine S-methyltransferase activity (EC 2.1.1.14)
Where:
  LHCYS = L-homocysteine
  5-methyltetrahydropteroyltri-L-glutamate = 5-methyltetrahydropteroyltri-L-glutamic acid
  L-Met = L-methionine zwitterion
  tetrahydropteroyltri-L-glutamate = tetrahydropteroyltri-L-glutamic acid
  Homologues of 5-methyltetrahydropteroyltriglutamate--homocysteine methyltransferase (LOC_OS12G42876.1) = any of LOC104583973, LOC100837608
Follows, from another pathway: Adenosylhomocysteinase
Leads on, in another pathway, to: Methionine adenosyltransferase

Step 3: S-methyl-L-methionine+L-homocysteine->L-methionine
Reaction: LHCYS + SMM => L-Met
Compartment: cytosol
Enzyme or catalyst: homocysteine S-methyltransferase, S-adenosylmethionine-homocysteine S-methyltransferase activity (EC 2.1.1.10)
Where:
  SMM = S-methyl-L-methionine zwitterion
  homocysteine S-methyltransferase = any of LOC100841399, LOC100836808
Follows, from another pathway: Methionine S-methyltransferase
Leads on, in another pathway, to: Methionine S-methyltransferase

Step 4: homoserine kinase
Reaction: homoserine + ATP => O-phospho-L-homoserine + ADP
Compartment: plastid stroma
Enzyme or catalyst: LOC100833277 [cytosol], homoserine kinase activity (EC 2.7.1.39)
Where:
  homoserine = L-homoserine
Follows, from another pathway: homoserine dehydrogenase
Leads on, in another pathway, to: threonine synthase

Step 5: homocysteine S-methyltransferase
Reaction: LHCYS + AdoMet => AdoHcy + L-Met
Compartment: cytosol
Enzyme or catalyst: homocysteine S-methyltransferase
Where:
  AdoMet = S-adenosyl-L-methionine zwitterion
  AdoHcy = S-adenosyl-L-homocysteine zwitterion

Genes (9): LOC100822209, LOC100825535, LOC100833277, LOC100836410, LOC100836808, LOC100837608, LOC100841166, LOC100841399, LOC104583973

Name of the pathway: Methionine biosynthesis II
Plant Reactome R-BDI-1119400; GO: L-methionine biosynthetic process (GO:0071265)

Parent pathway: Amino acid biosynthesis